MapMan bin: RNA biosynthesis > RNA polymerase II-dependent transcription > transcription co-activation > SAGA complex > SPT recruitment module > component HAF/TAF1
Species: Cucumis sativus L.
Database: MapMan bin assignment (PLAZA 5.0)
Identifier: 15.3.4.3.3.4
Parent bin: RNA biosynthesis > RNA polymerase II-dependent transcription > transcription co-activation > SAGA complex > SPT recruitment module

Genes assigned to this bin (1):
- CsaV3_7G026510
